Cell wall biosynthesis in Enterococcus faecalis PC1 1
Subsystem of AGORA2 Enterococcus faecalis PC1 1, a genome-scale metabolic model of Enterococcus faecalis PC1 1, version 2.01. It holds 67 reactions and 46 genes.

- dTDP-4-amino-4,6-dideoxy-D-galactose <-> dTDP-3-oxo-4,6-dideoxy-D-glucose + Ammonium in the cytosol. dTDP-4-amino-4,6-dideoxy-D-glucose ammonia-lyase(dTDP-3-oxo-4,6-dideoxy-D-glucose-forming), encoded by WP_002364548.1 or CUI_RS15530.
- CMP + 2 proton + Plasmenylethanolamine <-> 1-Alkenyl-2-acylglycerol + CDP-ethanolamine(1-) in the cytosol. R07384, encoded by CUI_RS10830 or WP_002355894.1.
- N-Acetyl-beta-D-mannosaminyl-1,4-N-acetyl-D- glucosaminyldiphosphoundecaprenol + 45 CDPglycerol <-> 45 CMP + 45 proton + Prenol-45n teichoic acid in the cytosol. CDP-glycerol polyglycerophosphate glycerophosphotransferase, encoded by unknown gene and CUI_RS09885.
- 45 D-alanine + 45 ATP + Prenol-45n teichoic acid -> 45 AMP + 45 Water + 45 Diphosphate + Prenol-45n teichoic acid-alanine substituted in the cytosol. D-alanine-polyphosphoribitol ligase, encoded by CUI_RS06590 and CUI_RS06600 and (CUI_RS06595 or WP_002356389.1) and CUI_RS06585.
- Peptidoglycan polymer (n-1 subunits) + Prenol-45n teichoic acid-alanine substituted <-> glycerol teichoic acid (n=45), linked, D-ala substituted + Undecaprenyl phosphate in the cytosol. Teichoic acid D-alanine substituted export, encoded by CUI_RS03250 and CUI_RS03245.
- UDP-N-acetyl-alpha-D-glucosamine(2-) + Undecaprenyl phosphate -> UMP + Undecaprenyl diphospho N-acetyl-glucosamine in the cytosol. UDP-N-acetylglucosamine:undecaprenylphosphate N-acetylglucosamine -1-phosphate transferase (EC 2.7.8.33), encoded by CUI_RS03305 or (WP_002356916.1 or WP_002385799.1).
- Water + 30 UDP-N-acetyl-D-galactosamine(2-) + 30 UDPglucose <-> minor teichoic acid (acetylgalactosamine glucose phosphate, n=30) + 30 UDP + 30 UMP in the cytosol. Minor teichoic acid synthesis (n=30), no gene assigned.
- UDP-N-acetylmuramoyl-L-alanyl-gamma-D-glutamyl-L-lysyl-D-alanyl-D-alanine + Undecaprenyl phosphate -> Undecaprenyl-diphospho-N-acetylmuramoyl-L-alanyl-gamma-D-glutamyl-L-lysyl-D-alanyl-D-alanine + UMP in the cytosol. phospho-N-acetylmuramoyl-pentapeptide-transferase (gamma-glutamate) (EC 2.7.8.13), encoded by CUI_RS10830 or WP_002355894.1.
- Undecaprenyl-diphospho-N-acetylmuramoyl-L-alanyl-gamma-D-glutamyl-L-lysyl-D-alanyl-D-alanine + UDP-N-acetyl-alpha-D-glucosamine(2-) -> proton + Undecaprenyl-diphospho-N-acetylmuramoyl-(N-acetylglucosamine)-L-alanyl-gamma-D-glutamyl-L-lysyl-D-alanyl-D-alanine + UDP in the cytosol. UDP-N-acetylglucosamine-N-acetylmuramyl-(pentapeptide)pyrophosphoryl-undecaprenol N-acetylglucosamine transferase (EC 2.4.1.227), encoded by CUI_RS10840 or WP_002355896.1.
- ATP + Ammonium + Undecaprenyl-diphospho-N-acetylmuramoyl-(N-acetylglucosamine)-L-alanyl-gamma-D-glutamyl-L-lysyl-D-alanyl-D-alanine -> ADP + proton + hydrogenphosphate + Undecaprenyl-diphospho-N-acetylmuramoyl-(N-acetylglucosamine)-L-alanyl-D-isoglutaminyl-L-lysyl-D-alanyl-D-alanine in the cytosol. glutamine synthetase (uaaGgla) (EC 6.3.1.2), encoded by CUI_RS09840.
- Undecaprenyl phosphate + UDP-N-acetylmuramoyl-L-alanyl-D-glutamyl-meso-2,6-diaminopimeloyl-D-alanyl-D-alanine -> Undecaprenyl-diphospho-N-acetylmuramoyl-L-alanyl-D-glutamyl-meso-2,6-diaminopimeloyl-D-alanyl-D-alanine + UMP in the cytosol. phospho-N-acetylmuramoyl-pentapeptide-transferase (meso-2,6-diaminopimelate) (EC 2.7.8.13), encoded by WP_002355894.1 or CUI_RS10830.
- UDP-N-acetyl-alpha-D-glucosamine(2-) + Undecaprenyl-diphospho-N-acetylmuramoyl-L-alanyl-D-glutamyl-meso-2,6-diaminopimeloyl-D-alanyl-D-alanine -> proton + Undecaprenyl-diphospho-N-acetylmuramoyl-(N-acetylglucosamine)-L-ala-D-glu-meso-2,6-diaminopimeloyl-D-ala-D-ala + UDP in the cytosol. UDP-N-acetylglucosamine-N-acetylmuramyl-(pentapeptide)pyrophosphoryl-undecaprenol N-acetylglucosamine transferase (EC 2.4.1.227), encoded by WP_002355896.1 or CUI_RS10840.
- ATP + Ammonium + Undecaprenyl-diphospho-N-acetylmuramoyl-(N-acetylglucosamine)-L-ala-D-glu-meso-2,6-diaminopimeloyl-D-ala-D-ala -> ADP + proton + hydrogenphosphate + Undecaprenyl-diphospho-N-acetylmuramoyl-(N-acetylglucosamine)-L-alanyl-D-glutaminyl-meso-2,6-diaminopimeloyl-D-alanyl-D-alanine in the cytosol. glutamine synthetase (uaagmda) (EC 6.3.1.2), encoded by CUI_RS09840.
- Peptidoglycan polymer (n-1 subunits) + proton + Undecaprenyl-diphospho-N-acetylmuramoyl-(N-acetylglucosamine)-L-ala-D-glu-meso-2,6-diaminopimeloyl-D-ala-D-ala -> Peptidoglycan polymer (n subunits) + Carbon dioxide + Undecaprenyl diphosphate in the cytosol. Peptidoglycan subunit synthesis, encoded by CUI_RS10260 or CUI_RS12990 or CUI_RS04970.
- Water + Undecaprenyl diphosphate -> proton + hydrogenphosphate + Undecaprenyl phosphate in the cytosol. undecaprenyl-diphosphatase (EC 3.6.1.27), encoded by CUI_RS12070 or WP_002356708.1.
- Peptidoglycan polymer (n-1 subunits) + Prenol-45n teichoic acid-glucose substituted <-> glycerol teichoic acid (n=45), linked, glucose substituted + Undecaprenyl phosphate in the cytosol. Teichoic acid glucose substituted export, encoded by CUI_RS03245 and CUI_RS03250.
- Peptidoglycan polymer (n-1 subunits) + Prenol-45n teichoic acid <-> glycerol teichoic acid (n=45), linked, unsubstituted + Undecaprenyl phosphate in the cytosol. Teichoic acid unsubstituted export, encoded by CUI_RS03245 and CUI_RS03250.
- Prenol-45n teichoic acid + 45 UDPglucose <-> 45 proton + Prenol-45n teichoic acid-glucose substituted + 45 UDP in the cytosol. Polyglycerol-phosphate alpha-glucosyltransferase, no gene assigned.
- Ethanolamine -> Acetaldehyde + Ammonium in the cytosol. Ethanolamine ammonia-lyase (EC 4.3.1.7), encoded by CUI_RS16400 or (WP_002363986.1 or CUI_RS16395) or (WP_002356808.1 or CUI_RS15075).
- Acetyl-CoA + D-Glucosamine 1-phosphate -> N-Acetyl-D-glucosamine 1-phosphate + Coenzyme A + proton in the cytosol. glucosamine-1-phosphate N-acetyltransferase (EC 2.3.1.157), encoded by 702448.3.1806_5_4.peg.
- ATP + Ammonium + Undecaprenyl-diphospho-N-acetylmuramoyl-(N-acetylglucosamine)-L-alanyl-D-glutamyl-L-lysyl-D-alanyl-D-alanine -> ADP + proton + hydrogenphosphate + Undecaprenyl-diphospho-N-acetylmuramoyl-(N-acetylglucosamine)-L-alanyl-D-glutaminyl-L-lysyl-D-alanyl-D-alanine in the cytosol. glutamine synthetase (uaaAgld) (EC 6.3.1.2), encoded by CUI_RS09840.
- Glycerol 3-phosphate + fa6coa,Iso-C16:0 CoA Isohexadecanoyl-CoA <-> 1-hexadecanoyl-sn-glycerol 3-phosphate + Coenzyme A in the cytosol. Hexadecanoyl(palmitoyl)-glycerol-3-phosphate O-acyltransferase, encoded by WP_002391813.1 or (CUI_RS09130 and CUI_RS16455).
- 1,2-Diisoheptadecanoyl-sn-glycerol + UDPglucose <-> proton + Monoglucosyl-1,2 diisoheptadecanoylglycerol + UDP in the cytosol. isoheptadecanoyl-UDP-glucosyltransferase (monoglucosyl), no gene assigned.
- Monoglucosyl-1,2 diisoheptadecanoylglycerol + UDPglucose <-> Diglucosyl-1,2 diisoheptadecanoylglycerol + proton + UDP in the cytosol. isoheptadecanoyl-UDP-glucosyltransferase (diglucosyl), no gene assigned.
- 24 CDPglycerol + Diglucosyl-1,2 diisoheptadecanoylglycerol <-> 24 CMP + 24 proton + Isoheptadecanoyllipoteichoic acid (n=24), linked, unsubstituted in the cytosol. isoheptadecanoyl-lipoteichoic acid synthesis (n=24), linked, unsubstituted (EC 2.7.8.12), encoded by CUI_RS09885.
- Isoheptadecanoyllipoteichoic acid (n=24), linked, unsubstituted + 24 UDPglucose <-> 24 proton + Isoheptadecanoyllipoteichoic acid (n=24), linked, glucose substituted + 24 UDP in the cytosol. Isoheptadecanoyl-lipoteichoic acid synthesis n=24 linked glucose substituted, no gene assigned.
- 24 D-alanine + 24 ATP + Isoheptadecanoyllipoteichoic acid (n=24), linked, unsubstituted -> 24 AMP + 24 Water + Isoheptadecanoyllipoteichoic acid (n=24), linked, D-alanine substituted + 24 Diphosphate in the cytosol. Isoheptadecanoyl-lipoteichoic acid synthesis n=24 unlinked D-alanine substituted, encoded by CUI_RS06600.
- Isoheptadecanoyllipoteichoic acid (n=24), linked, unsubstituted + 24 UDP-N-acetyl-alpha-D-glucosamine(2-) <-> 24 proton + Isoheptadecanoyllipoteichoic acid (n=24), linked, N-acetyl-D-glucosamine + 24 UDP in the cytosol. isoheptadecanoyl-lipoteichoic acid synthesis (n=24), linked, N-acetylglucosamine substituted (EC 2.7.8.-), encoded by CUI_RS03305.
- D-Glucosamine 1-phosphate <-> D-Glucosamine 6-phosphate in the cytosol. phosphoglucosamine mutase (EC 5.4.2.10), encoded by 702448.3.669_3.peg or 702448.3.905_3.peg.
- Glycerol 3-phosphate + Stearoyl-CoA (n-C18:0CoA) -> 1-octadecanoyl-sn-glycerol 3-phosphate + Coenzyme A in the cytosol. Stearoyl-glycerol-3-phosphate O-acyltransferase, encoded by WP_002391813.1 or (CUI_RS16455 and CUI_RS09130).
- 1,2-Diacyl-sn-glycerol (dioctadecanoyl, n-C18:0) + UDPglucose -> proton + Monoglucosyl-1,2 distearoylglycerol + UDP in the cytosol. Stearoyl-UDP-glucosyltransferase monoglucosyl, no gene assigned.
- Monoglucosyl-1,2 distearoylglycerol + UDPglucose -> Diglucosyl-1,2 distearoylglycerol + proton + UDP in the cytosol. Stearoyl-UDP-glucosyltransferase diglucosyl, no gene assigned.
- 24 CDPglycerol + Diglucosyl-1,2 distearoylglycerol <-> 24 CMP + 24 proton + Stearoyllipoteichoic acid (n=24), linked, unsubstituted in the cytosol. stearoyl-lipoteichoic acid synthesis (n=24), linked, unsubstituted (EC 2.7.8.12), encoded by CUI_RS09885.
- Stearoyllipoteichoic acid (n=24), linked, unsubstituted + 24 UDPglucose <-> 24 proton + Stearoyllipoteichoic acid (n=24), linked, glucose substituted + 24 UDP in the cytosol. Stearoyl-lipoteichoic acsd synthesis n=24 linked glucose substituted, no gene assigned.
- 24 D-alanine + 24 ATP + Stearoyllipoteichoic acid (n=24), linked, unsubstituted -> 24 AMP + 24 Water + 24 Diphosphate + Stearoyllipoteichoic acid (n=24), linked, D-alanine substituted in the cytosol. Stearoyl-lipoteichoic acid synthesis n=24 unlinked D-alanine substituted, encoded by CUI_RS06600.
- Stearoyllipoteichoic acid (n=24), linked, unsubstituted + 24 UDP-N-acetyl-alpha-D-glucosamine(2-) <-> 24 proton + Stearoyllipoteichoic acid (n=24), linked, N-acetyl-D-glucosamine + 24 UDP in the cytosol. stearoyl-lipoteichoic acid synthesis (n=24), linked, N-acetylglucosamine substituted (EC 2.7.8.-), encoded by CUI_RS03305.
- Glycerol 3-phosphate + Tetradecanoyl-CoA (n-C14:0CoA) <-> 1-tetradecanoyl-sn-glycerol 3-phosphate + Coenzyme A in the cytosol. Tetradecanoyl-CoA(myristoyl)-glycerol-3-phosphate O-acyltransferase, encoded by WP_002391813.1 or (CUI_RS09130 and CUI_RS16455).
- dTDP-4-dehydro-6-deoxy-alpha-D-glucose(2-) -> dTDP-4-dehydro-6-deoxy-L-mannose(2-) in the cytosol. DTDP-4-Dehydrorhamnose 3, 5-Epimerase (EC 5.1.3.13), encoded by CUI_RS03280 or WP_002356893.1.
- 24 CDPglycerol + Diglucosyl-1,2 dimyristoylglycerol <-> 24 CMP + 24 proton + Myristoyllipoteichoic acid (n=24), linked, unsubstituted in the cytosol. myristoyl-lipoteichoic acid synthesis (n=24), linked, unsubstituted (EC 2.7.8.12), encoded by CUI_RS09885.
- 24 D-alanine + 24 ATP + Myristoyllipoteichoic acid (n=24), linked, unsubstituted -> 24 AMP + 24 Water + Myristoyllipoteichoic acid (n=24), linked, D-alanine substituted + 24 Diphosphate in the cytosol. Myristoyl-lipoteichoic acid synthesis n=24 unlinked D-alanine substituted, encoded by CUI_RS06600.
- Myristoyllipoteichoic acid (n=24), linked, unsubstituted + 24 UDP-N-acetyl-alpha-D-glucosamine(2-) <-> 24 proton + Myristoyllipoteichoic acid (n=24), linked, N-acetyl-D-glucosamine + 24 UDP in the cytosol. myristoyl-lipoteichoic acid synthesis (n=24), linked, N-acetylglucosamine substituted (EC 2.7.8.-), encoded by CUI_RS03305.
- 24 CDPglycerol + Diglucosyl-1,2 dipalmitoylglycerol <-> 24 CMP + 24 proton + Palmitoyllipoteichoic acid (n=24), linked, unsubstituted in the cytosol. palmitoyl-lipoteichoic acid synthesis (n=24), linked, unsubstituted (EC 2.7.8.12), encoded by CUI_RS09885.
- 24 D-alanine + 24 ATP + Palmitoyllipoteichoic acid (n=24), linked, unsubstituted -> 24 AMP + 24 Water + Palmitoyllipoteichoic acid (n=24), linked, D-alanine substituted + 24 Diphosphate in the cytosol. Palmitoyl-lipoteichoic acid synthesis n=24 unlinked D-alanine substituted, encoded by CUI_RS06600.
- Palmitoyllipoteichoic acid (n=24), linked, unsubstituted + 24 UDP-N-acetyl-alpha-D-glucosamine(2-) <-> 24 proton + Palmitoyllipoteichoic acid (n=24), linked, N-acetyl-D-glucosamine + 24 UDP in the cytosol. palmitoyl-lipoteichoic acid synthesis (n=24), linked, N-acetylglucosamine substituted (EC 2.7.8.-), encoded by CUI_RS03305.
- 24 CDPglycerol + Diglucosyl-1,2 dianteisopentadecanoylglycerol <-> Anteisopentadecanoyllipoteichoic acid (n=24), linked, unsubstituted + 24 CMP + 24 proton in the cytosol. anteisopentadecanoyl-lipoteichoic acid synthesis (n=24), linked, unsubstituted (EC 2.7.8.12), encoded by CUI_RS09885.
- Anteisopentadecanoyllipoteichoic acid (n=24), linked, unsubstituted + 24 D-alanine + 24 ATP -> Anteisopentadecanoyllipoteichoic acid (n=24), linked, D-alanine substituted + 24 AMP + 24 Water + 24 Diphosphate in the cytosol. Anteisopentadecanoyl-lipoteichoic acid synthesis n=24 unlinked D-alanine substituted, encoded by CUI_RS06600.
- Anteisopentadecanoyllipoteichoic acid (n=24), linked, unsubstituted + 24 UDP-N-acetyl-alpha-D-glucosamine(2-) <-> Anteisopentadecanoyllipoteichoic acid (n=24), linked, N-acetyl-D-glucosamine + 24 proton + 24 UDP in the cytosol. anteisopentadecanoyl-lipoteichoic acid synthesis (n=24), linked, N-acetylglucosamine substituted (EC 2.7.8.-), encoded by CUI_RS03305.
- 24 CDPglycerol + Diglucosyl-1,2 dianteisoheptadecanoylglycerol <-> Anteisoheptadecanoyllipoteichoic acid (n=24), linked, unsubstituted + 24 CMP + 24 proton in the cytosol. anteisoheptadecanoyl-lipoteichoic acid synthesis (n=24), linked, unsubstituted (EC 2.7.8.12), encoded by CUI_RS09885.
- Anteisoheptadecanoyllipoteichoic acid (n=24), linked, unsubstituted + 24 UDPglucose <-> Anteisoheptadecanoyllipoteichoic acid (n=24), linked, glucose substituted + 24 proton + 24 UDP in the cytosol. Anteisoheptadecanoyl-lipoteichoic acid synthesis n=24 linked glucose substituted, no gene assigned.
- Anteisoheptadecanoyllipoteichoic acid (n=24), linked, unsubstituted + 24 D-alanine + 24 ATP -> Anteisoheptadecanoyllipoteichoic acid (n=24), linked, D-alanine substituted + 24 AMP + 24 Water + 24 Diphosphate in the cytosol. Anteisoheptadecanoyl-lipoteichoic acid synthesis n=24 unlinked D-alanine substituted, encoded by CUI_RS06600.
- Anteisoheptadecanoyllipoteichoic acid (n=24), linked, unsubstituted + 24 UDP-N-acetyl-alpha-D-glucosamine(2-) <-> Anteisoheptadecanoyllipoteichoic acid (n=24), linked, N-acetyl-D-glucosamine + 24 proton + 24 UDP in the cytosol. anteisoheptadecanoyl-lipoteichoic acid synthesis (n=24), linked, N-acetylglucosamine substituted (EC 2.7.8.-), encoded by CUI_RS03305.
- 24 CDPglycerol + Diglucosyl-1,2 diisotetradecanoylglycerol <-> 24 CMP + 24 proton + Isotetradecanoyllipoteichoic acid (n=24), linked, unsubstituted in the cytosol. isotetradecanoyl-lipoteichoic acid synthesis (n=24), linked, unsubstituted (EC 2.7.8.12), encoded by CUI_RS09885.
- 24 D-alanine + 24 ATP + Isotetradecanoyllipoteichoic acid (n=24), linked, unsubstituted -> 24 AMP + 24 Water + Isotetradecanoyllipoteichoic acid (n=24), linked, D-alanine substituted + 24 Diphosphate in the cytosol. Isotetradecanoyl-lipoteichoic acid synthesis n=24 unlinked D-alanine substituted, encoded by CUI_RS06600.
- Isotetradecanoyllipoteichoic acid (n=24), linked, unsubstituted + 24 UDP-N-acetyl-alpha-D-glucosamine(2-) <-> 24 proton + Isotetradecanoyllipoteichoic acid (n=24), linked, N-acetyl-D-glucosamine + 24 UDP in the cytosol. isotetradecanoyl-lipoteichoic acid synthesis (n=24), linked, N-acetylglucosamine substituted (EC 2.7.8.-), encoded by CUI_RS03305.
- 24 CDPglycerol + Diglucosyl-1,2 diisopentadecanoylglycerol <-> 24 CMP + 24 proton + Isopentadecanoyllipoteichoic acid (n=24), linked, unsubstituted in the cytosol. isopentadecanoyl-lipoteichoic acid synthesis (n=24), linked, unsubstituted (EC 2.7.8.12), encoded by CUI_RS09885.
- 24 D-alanine + 24 ATP + Isopentadecanoyllipoteichoic acid (n=24), linked, unsubstituted -> 24 AMP + 24 Water + Isopentadecanoyllipoteichoic acid (n=24), linked, D-alanine substituted + 24 Diphosphate in the cytosol. Isopentadecanoyl-lipoteichoic acid synthesis n=24 unlinked D-alanine substituted, encoded by CUI_RS06600.
- Isopentadecanoyllipoteichoic acid (n=24), linked, unsubstituted + 24 UDP-N-acetyl-alpha-D-glucosamine(2-) <-> 24 proton + Isopentadecanoyllipoteichoic acid (n=24), linked, N-acetyl-D-glucosamine + 24 UDP in the cytosol. isopentadecanoyl-lipoteichoic acid synthesis (n=24), linked, N-acetylglucosamine substituted (EC 2.7.8.-), encoded by CUI_RS03305.
- 24 CDPglycerol + Diglucosyl-1,2 diisohexadecanoylglycerol <-> 24 CMP + 24 proton + Isohexadecanoyllipoteichoic acid (n=24), linked, unsubstituted in the cytosol. isohexadecanoyl-lipoteichoic acid synthesis (n=24), linked, unsubstituted (EC 2.7.8.12), encoded by CUI_RS09885.
- 24 D-alanine + 24 ATP + Isohexadecanoyllipoteichoic acid (n=24), linked, unsubstituted -> 24 AMP + 24 Water + Isohexadecanoyllipoteichoic acid (n=24), linked, D-alanine substituted + 24 Diphosphate in the cytosol. Isohexadecanoyl-lipoteichoic acid synthesis n=24 unlinked D-alanine substituted, encoded by CUI_RS06600.
- Isohexadecanoyllipoteichoic acid (n=24), linked, unsubstituted + 24 UDP-N-acetyl-alpha-D-glucosamine(2-) <-> 24 proton + Isohexadecanoyllipoteichoic acid (n=24), linked, N-acetyl-D-glucosamine + 24 UDP in the cytosol. isohexadecanoyl-lipoteichoic acid synthesis (n=24), linked, N-acetylglucosamine substituted (EC 2.7.8.-), encoded by CUI_RS03305.
- proton + Nicotinamide adenine dinucleotide phosphate - reduced + UDP-N-acetyl-3-O-(1-carboxyvinyl)-D-glucosamine -> Nicotinamide adenine dinucleotide phosphate + UDP-N-acetylmuramate in the cytosol. UDP-N-acetylenolpyruvoylglucosamine reductase (EC 1.1.1.158), encoded by CUI_RS07580 or WP_002356404.1.
- L-alanine + ATP + UDP-N-acetylmuramate -> ADP + proton + hydrogenphosphate + UDP-N-acetylmuramoyl-L-alanine in the cytosol. UDP-N-acetylmuramoyl-L-alanine synthetase (EC 6.3.2.8), encoded by CUI_RS06960.
- ATP + D-Glutamate + UDP-N-acetylmuramoyl-L-alanine -> ADP + proton + hydrogenphosphate + UDP-N-acetylmuramoyl-L-alanyl-D-glutamate in the cytosol. UDP-N-acetylmuramoyl-L-alanyl-D-glutamate synthetase (EC 6.3.2.9), encoded by WP_002358885.1 or CUI_RS10835.
- ATP + L-lysine + UDP-N-acetylmuramoyl-L-alanyl-D-glutamate <-> ADP + proton + hydrogenphosphate + UDP-N-acetylmuramoyl-L-alanyl-alpha-D-glutamyl-L-lysine in the cytosol. UDP-N-acetylmuramoyl-L-alanyl-D-glutamate:L-lysine ligase, encoded by CUI_RS05665 or WP_002385677.1.
- meso-2,6-Diaminoheptanedioate + ATP + UDP-N-acetylmuramoyl-L-alanyl-D-glutamate -> ADP + proton + hydrogenphosphate + UDP-N-acetylmuramoyl-L-alanyl-D-gamma-glutamyl-meso-2,6-diaminopimelate in the cytosol. UDP-N-acetylmuramoyl-L-alanyl-D-glutamyl-meso-2,6-diaminopimelate synthetase (EC 6.3.2.13), encoded by WP_002371398.1.
- D-Alanyl-D-alanine + ATP + UDP-N-acetylmuramoyl-L-alanyl-D-gamma-glutamyl-meso-2,6-diaminopimelate -> ADP + proton + hydrogenphosphate + UDP-N-acetylmuramoyl-L-alanyl-D-glutamyl-meso-2,6-diaminopimeloyl-D-alanyl-D-alanine in the cytosol. UDP-N-acetylmuramoyl-L-alanyl-D-glutamyl-meso-2,6-diaminopimeloyl-D-alanyl-D-alanine synthetase (EC 6.3.2.15), encoded by WP_002355722.1.
- Farnesyl diphosphate + 8 Isopentenyl diphosphate -> 8 Diphosphate + Undecaprenyl diphosphate in the cytosol. Undecaprenyl diphosphate synthase (EC 2.5.1.31), encoded by CUI_RS03425.